MapMan bin: Cellular respiration > oxidative phosphorylation > cytochrome c > CCM cytochrome c maturation system (system I) > CcmABC complex > ATP-binding component CcmA
Species: Hordeum vulgare
Database: MapMan bin assignment (PLAZA 5.0)
Identifier: 2.4.4.2.1.1
Parent bin: Cellular respiration > oxidative phosphorylation > cytochrome c > CCM cytochrome c maturation system (system I) > CcmABC complex

Genes assigned to this bin (1):
- Horvu_MOREX_2H01G660400
